Pathway: Methane metabolism - Halomicrobium mukohataei
KEGG pathway hmu00680
Organism: Halomicrobium mukohataei (Prokaryotes > Archaea > Methanobacteriota > Halomicrobium)
Genes are placed on KEGG's reference pathway by orthology. The organism may not use every step.
Class: Metabolism > Energy metabolism

Methane is metabolized principally by methanotrophs and methanogens in the global carbon cycle. Methanotrophs consume methane as the only source of carbon, while methanogens produce methane as a metabolic byproduct. Methylotrophs, which are microorganisms that can obtain energy for growth by oxidizing one-carbon compounds, such as methanol and methane, are situated between methanotrophs and methanogens. Methanogens can obtain energy for growth by converting a limited number of substrates to methane under anaerobic conditions. Three types of methanogenic pathways are known: CO2 to methane, methanol to methane, and acetate to methane. Methanogens use 2-mercaptoethanesulfonate (CoM; coenzyme M) as the terminal methyl carrier in methanogenesis and have four enzymes for CoM biosynthesis. Coenzyme B-Coenzyme M heterodisulfide reductase (Hdr), requiring for the final reaction steps of methanogenic pathway, is divided into two types: cytoplasmic HdrABC in most methanogens and membrane-bound HdrED in Methanosarcina species. In methanotrophs and methyltrophs methane is oxidized to form formaldehyde, which is at the diverging point for further oxidation to CO2 for energy source and assimilation for biosynthesis. There are three pathways that convert formaldehyde to C2 or C3 compounds: serine pathway, ribulose monophosphate pathway, and xylulose monophosphate pathway. The first two pathways are found in prokaryotes and the third is found in yeast. As a special case of methylotrophs, various amines can be used as carbon sources in trimethylamine metabolism.

F420 biosynthesis, archaea (module M00378, complete in this genome):
1) 5-Amino-6-(1-D-ribitylamino)uracil => 5-Amino-5-(4-hydroxybenzyl)-6-(D-ribitylimino)-5,6-dihydrouracil. 5-Amino-6-(1-D-ribitylamino)uracil + L-Tyrosine + S-Adenosyl-L-methionine <=> 5-Amino-5-(4-hydroxybenzyl)-6-(D-ribitylimino)-5,6-dihydrouracil + Iminoglycine + L-Methionine + 5'-Deoxyadenosine (R12161, EC 2.5.1.147). Catalysed by 5-amino-6-(D-ribitylamino)uracil---L-tyrosine 4-hydroxyphenyl transferase: Hmuk_1418.
2) 5-Amino-5-(4-hydroxybenzyl)-6-(D-ribitylimino)-5,6-dihydrouracil => 7,8-Didemethyl-8-hydroxy-5-deazariboflavin. 5-Amino-5-(4-hydroxybenzyl)-6-(D-ribitylimino)-5,6-dihydrouracil + S-Adenosyl-L-methionine <=> 7,8-Didemethyl-8-hydroxy-5-deazariboflavin + Ammonia + L-Methionine + 5'-Deoxyadenosine (R12162, EC 4.3.1.32). Catalysed by 7,8-didemethyl-8-hydroxy-5-deazariboflavin synthase: Hmuk_1415.
3) New starting compound: (2S)-2-Phospholactate => (2S)-Lactyl-2-diphospho-5'-guanosine. (2S)-2-Phospholactate + GTP <=> (2S)-Lactyl-2-diphospho-5'-guanosine + Diphosphate (R09397, EC 2.7.7.68). Catalysed by 2-phospho-L-lactate/phosphoenolpyruvate guanylyltransferase: Hmuk_1414.
4) (2S)-Lactyl-2-diphospho-5'-guanosine + 7,8-Didemethyl-8-hydroxy-5-deazariboflavin => Coenzyme F420-0. 7,8-Didemethyl-8-hydroxy-5-deazariboflavin + (2S)-Lactyl-2-diphospho-5'-guanosine <=> Coenzyme F420-0 + GMP (R09398, EC 2.7.8.28). Catalysed by LPPG:FO 2-phospho-L-lactate transferase: Hmuk_2581.
5) Coenzyme F420-0 => Coenzyme F420-1. Coenzyme F420-0 + GTP + L-Glutamate <=> Coenzyme F420-1 + GDP + Orthophosphate (R09399, EC 6.3.2.31). Catalysed by coenzyme F420-0:L-glutamate ligase / coenzyme F420-1:gamma-L-glutamate ligase: Hmuk_0342.
6) Coenzyme F420-1 => Coenzyme F420. Coenzyme F420-1 + GTP + L-Glutamate <=> Coenzyme F420 + GDP + Orthophosphate (R09400, EC 6.3.2.34). Catalysed by coenzyme F420-0:L-glutamate ligase / coenzyme F420-1:gamma-L-glutamate ligase: Hmuk_0342.

Formaldehyde assimilation, serine pathway (module M00346, partly present):
1) Glycine => L-Serine. 5,10-Methylenetetrahydrofolate + Glycine + H2O <=> Tetrahydrofolate + L-Serine (R00945, EC 2.1.2.1). Catalysed by glycine hydroxymethyltransferase: Hmuk_2892, Hmuk_2216.
2) L-Serine => Hydroxypyruvate. Reaction R00588. No gene is listed for this step.
3) Hydroxypyruvate => D-Glycerate. Reaction R01388. No gene is listed for this step.
4) D-Glycerate => 2-Phospho-D-glycerate. D-Glycerate + ATP <=> 2-Phospho-D-glycerate + ADP (R08572, EC 2.7.1.165). Catalysed by glycerate 2-kinase: Hmuk_3413.
5) 2-Phospho-D-glycerate <=> Phosphoenolpyruvate. 2-Phospho-D-glycerate <=> Phosphoenolpyruvate + H2O (R00658, EC 4.2.1.11). Catalysed by enolase 1/2/3: Hmuk_2598.
6) Phosphoenolpyruvate => Oxaloacetate. Orthophosphate + Oxaloacetate <=> H2O + Phosphoenolpyruvate + CO2 (R00345, EC 4.1.1.31). Catalysed by phosphoenolpyruvate carboxylase: Hmuk_2522.
7) Oxaloacetate => (S)-Malate. (S)-Malate + NAD+ <=> Oxaloacetate + NADH + H+ (R00342, EC 1.1.1.37). Catalysed by malate dehydrogenase: Hmuk_0803.
8) (S)-Malate => L-Malyl-CoA. Reaction R01256. No gene is listed for this step.
9) L-Malyl-CoA => Glyoxylate. Reaction R00473. No gene is listed for this step.
10) Glyoxylate => Glycine. Reaction R00588. No gene is listed for this step.

Serine biosynthesis, glycerate-3P => serine (module M00020, partly present):
1) 3-Phospho-D-glycerate => 3-Phosphonooxypyruvate. 3-Phospho-D-glycerate + NAD+ <=> 3-Phosphonooxypyruvate + NADH + H+ (R01513, EC 1.1.1.95). Catalysed by D-3-phosphoglycerate dehydrogenase / 2-oxoglutarate reductase: Hmuk_0793, Hmuk_0199.
2) 3-Phosphonooxypyruvate => O-Phospho-L-serine. Reaction R04173. No gene is listed for this step.
3) O-Phospho-L-serine => L-Serine. O-Phospho-L-serine + H2O <=> L-Serine + Orthophosphate (R00582, EC 3.1.3.3). Catalysed by phosphoserine phosphatase: Hmuk_0821.

Further reactions:
  5-Formyl-5,6,7,8-tetrahydromethanopterin <=> 5,10-Methenyltetrahydromethanopterin. 5,10-Methenyltetrahydromethanopterin + H2O <=> 5-Formyl-5,6,7,8-tetrahydromethanopterin + H+ (R03464, EC 3.5.4.27). Catalysed by methenyltetrahydromethanopterin cyclohydrolase: Hmuk_1816.
  5,10-Methylenetetrahydromethanopterin => 5-Methyl-5,6,7,8-tetrahydromethanopterin. 5,10-Methylenetetrahydromethanopterin + Reduced coenzyme F420 <=> 5-Methyl-5,6,7,8-tetrahydromethanopterin + Coenzyme F420 (R04464, EC 1.5.98.2). Catalysed by 5,10-methylenetetrahydromethanopterin reductase: Hmuk_0341.
  Acetate <=> Acetyl-CoA. ATP + Acetate + CoA <=> AMP + Diphosphate + Acetyl-CoA (R00235, EC 6.2.1.1). Catalysed by acetyl-CoA synthetase: Hmuk_2056, Hmuk_2167.
  L-Tyrosine => Tyramine. L-Tyrosine <=> Tyramine + CO2 (R00736, EC 4.1.1.25). Catalysed by tyrosine decarboxylase / aspartate 1-decarboxylase: Hmuk_2995.
  (2R)-3-Sulfolactate => 3-Sulfopyruvate. (2R)-3-Sulfolactate + NAD+ <=> 3-Sulfopyruvate + NADH + H+ (R07136, EC 1.1.1.37). Catalysed by malate dehydrogenase: Hmuk_0803.
  Glycerone phosphate <=> D-Fructose 1,6-bisphosphate. D-Fructose 1,6-bisphosphate <=> Glycerone phosphate + D-Glyceraldehyde 3-phosphate (R01068, EC 4.1.2.13). Catalysed by fructose-bisphosphate aldolase, class I: Hmuk_2663, Hmuk_2911; fructose-bisphosphate aldolase / 2-amino-3,7-dideoxy-D-threo-hept-6-ulosonate synthase: Hmuk_3036.
  D-Fructose 1,6-bisphosphate => D-Fructose 6-phosphate. D-Fructose 1,6-bisphosphate + H2O <=> D-Fructose 6-phosphate + Orthophosphate (R00762, EC 3.1.3.11). Catalysed by fructose-1,6-bisphosphatase I: Hmuk_2912.
  L-Serine => 5,10-Methylenetetrahydromethanopterin. L-Serine + 5,6,7,8-Tetrahydromethanopterin <=> 5,10-Methylenetetrahydromethanopterin + Glycine + H2O (R09099, EC 2.1.2.1). Catalysed by glycine hydroxymethyltransferase: Hmuk_2892, Hmuk_2216.
  2-Phospho-D-glycerate <=> 3-Phospho-D-glycerate (R01518, EC 5.4.2.12). Catalysed by 2,3-bisphosphoglycerate-independent phosphoglycerate mutase: Hmuk_1492.
  Phosphoenolpyruvate => Enolpyruvoyl-2-diphospho-5'-guanosine. Phosphoenolpyruvate + GTP <=> Enolpyruvoyl-2-diphospho-5'-guanosine + Diphosphate (R12646, EC 2.7.7.105). Catalysed by 2-phospho-L-lactate/phosphoenolpyruvate guanylyltransferase: Hmuk_1414.
  Enolpyruvoyl-2-diphospho-5'-guanosine + 7,8-Didemethyl-8-hydroxy-5-deazariboflavin => Dehydro coenzyme F420-0. Enolpyruvoyl-2-diphospho-5'-guanosine + 7,8-Didemethyl-8-hydroxy-5-deazariboflavin <=> GMP + Dehydro coenzyme F420-0 (R12648, EC 2.7.8.28). Catalysed by LPPG:FO 2-phospho-L-lactate transferase: Hmuk_2581.
  Acetyl-CoA => Pyruvate. 2 Reduced ferredoxin + Acetyl-CoA + CO2 + 2 H+ <=> 2 Oxidized ferredoxin + Pyruvate + CoA (R01196, EC 1.2.7.1). Catalysed by pyruvate ferredoxin oxidoreductase alpha subunit: Hmuk_2160; pyruvate ferredoxin oxidoreductase beta subunit: Hmuk_2161.
  Pyruvate => Phosphoenolpyruvate. ATP + Pyruvate + H2O <=> AMP + Phosphoenolpyruvate + Orthophosphate (R00199, EC 2.7.9.2). Catalysed by pyruvate, water dikinase: Hmuk_2997.

Modules complete in this genome:
  F420 biosynthesis, archaea (M00378)
